Organism: Spongiibacter IMCC21906, genome GCF_001010805.1 (Gammaproteobacteria); 6 of 7 orthologous groups of one pathway present.

- SsuD, Pyrimidine monooxygenase RutA (COG2141; EC 1.14.99.46): IMCC21906_RS06955 (WP_047011560.1, 329 aa)
- PncA, Ureidoacrylate amidohydrolase (COG1335; EC 3.5.1.110): IMCC21906_RS04925 (WP_047011236.1, 205 aa), IMCC21906_RS12775 (WP_197085898.1, 179 aa)
- RidA, Enamine deaminase RidA (COG0251; EC 3.5.99.10): IMCC21906_RS01490 (WP_047010685.1, 127 aa)
- NfnB, Malonic semialdehyde reductase (COG0778; EC 1.1.1.298): IMCC21906_RS02545 (WP_047010852.1, 221 aa), IMCC21906_RS06125 (WP_047011431.1, 213 aa), IMCC21906_RS12455 (WP_047012442.1, 187 aa)
- YdfG, 3-hydroxy acid dehydrogenase (COG4221; 1.1.1.298;EC 1.1.1.381): IMCC21906_RS07170 (WP_047011595.1, 238 aa), IMCC21906_RS08685 (WP_047011840.1, 289 aa)
- RutF, NADH-flavin reductase (COG1853; EC 1.5.1.42): IMCC21906_RS09690 (WP_047012000.1, 158 aa)
Not found in this genome: UraA (COG2233)

Pathway or system: Pyrimidine degradation.
